A KEGG organism pathway
Organism: Gloeomargaritales cyanobacterium VI4D9 (Prokaryotes > Bacteria > Cyanobacteriota > unclassified Gloeomargaritales)
Genes are placed on KEGG's reference pathway by orthology. The organism may not use every step.
Only part of this genome's gene assignments is listed here.

Genes:
* LQF76_00445: TRC40/GET3/ArsA family transport-energizing ATPase [K01551; EC 7.3.2.7, 7.3.-.-]
* ffs (LQF76_13290): signal recognition particle 4.5S RNA [K01983]
* secA (LQF76_07065): preprotein translocase subunit SecA [K03070; EC 7.4.2.8]
* secD (LQF76_09495): preprotein translocase subunit SecD [K03072]
* secE (LQF76_04005): preprotein translocase subunit SecE [K03073]
* secF (LQF76_06710): preprotein translocase subunit SecF [K03074]
* secG (LQF76_08295): preprotein translocase subunit SecG [K03075]
* secY (LQF76_03050): preprotein translocase subunit SecY [K03076]
* lepB (LQF76_13060): signal peptidase I [K03100; EC 3.4.21.89]
* lepB (LQF76_13410): signal peptidase I [K03100; EC 3.4.21.89]
* lspA (LQF76_02955): signal peptidase II [K03101; EC 3.4.23.36]
* ffh (LQF76_12795): signal recognition particle protein [K03106; EC 3.6.5.4]
* ftsY (LQF76_03875): fused signal recognition particle receptor [K03110]
* tatC (LQF76_12000): sec-independent protein translocase protein TatC [K03118]
* yidC (LQF76_13995): YidC/Oxa1 family membrane protein insertase [K03217]

Name of this pathway: Protein export - Gloeomargaritales cyanobacterium VI4D9
KEGG pathway gcy03060
Class: Genetic Information Processing > Folding, sorting and degradation

The protein export is the active transport of proteins from the cytoplasm to the exterior of the cell, or to the periplasmic compartment in Gram-negative bacteria. The sec dependent pathway is the general protein export system that transports newly synthesized proteins into or across the cell membrane. The translocation channel is formed from a conserved trimeric membrane protein complex, called the Sec61/SecY complex. The twin-arginine translocation (Tat) pathway is another protein transport system that transports folded proteins in bacteria, archaea, and chloroplasts. Many Tat systems comprise three functionally different membrane proteins, TatA, TatB, and TatC, but TatA and TatE seem to have overlapping functions, with TatA having by far the more important role.
